Glycine biosynthesis in Rheinheimera nanhaiensis E407-8

Class: Amino-acid biosynthesis. Proteins placed by automatic annotation (unreviewed entries).

Sub-pathway: glycine from L-serine
Step 1 of 1: glycine hydroxymethyltransferase (EC 2.1.2.1). Genes: glyA (RNAN_3546, I1E2J3)
  (6R)-5,10-methylene-5,6,7,8-tetrahydrofolate + glycine + H2O = (6S)-5,6,7,8-tetrahydrofolate + L-serine [RHEA:15481]
